L-tryptophan degradation via kynurenine pathway in Streptomyces benahoarensis

Class: Amino-acid degradation. Proteins placed by automatic annotation (unreviewed entries).

Sub-pathway: L-kynurenine from L-tryptophan
Step 1 of 2: tryptophan 2,3-dioxygenase (EC 1.13.11.11). Genes: kynA (FNZ23_23040, A0A553YXG0)
  L-tryptophan + O2 = N-formyl-L-kynurenine [RHEA:24536]
